# Vancomycin resistance - Tenacibaculum polynesiense
KEGG pathway tpoy01502
Organism: Tenacibaculum polynesiense (Prokaryotes > Bacteria > Bacteroidota > Tenacibaculum)
Projected from a reference pathway through KEGG orthologs, so not all of it need apply to this organism.
Only part of this genome's gene assignments is listed here.
Class: Human Diseases > Drug resistance: antimicrobial

## Genes
  ddl (T19A14A_2549): D-alanine-D-alanine ligase [K01921; EC 6.3.2.4]
  murF (T19A14A_0834): UDP-N-acetylmuramoyl-tripeptide--D-alanyl-D-alanine ligase [K01929; EC 6.3.2.10]
  murG (T19A14A_3306): UDP-N-acetylglucosamine--N-acetylmuramyl-(pentapeptide) pyrophosphoryl-undecaprenol N-acetylglucosamine transferase [K02563; EC 2.4.1.227]
  vanX (T19A14A_1395): zinc D-Ala-D-Ala dipeptidase [K08641; EC 3.4.13.22]
